Organism: Flavobacterium araucananum. Proteins placed by automatic annotation (unreviewed entries).

Member: lipid IVA 3-deoxy-D-manno-octulosonic acid transferase (EC 2.4.99.12). Genes: B0A64_19935 (A0A227NTA9)
  lipid IVA (E. coli) + CMP-3-deoxy-beta-D-manno-octulosonate = alpha-Kdo-(2->6)-lipid IVA (E. coli) + CMP + H(+) [RHEA:28066]

Pathway: LPS core biosynthesis (bacterial outer membrane biogenesis) in Flavobacterium araucananum.
